Pathway: Oxidative phosphorylation - Shewanella acanthi
KEGG pathway sach00190
Organism: Shewanella acanthi (Prokaryotes > Bacteria > other Gammaproteobacteria > Shewanella)
Derived from the reference map by orthology, which does not show that the pathway is active here.
Only part of this genome's gene assignments is listed here.
Class: Metabolism > Energy metabolism

## Reactions
- Succinate + Quinone => Fumarate + Hydroquinone. Quinone + Succinate <=> Hydroquinone + Fumarate (R02164, EC 1.3.5.1). Catalysed by succinate dehydrogenase flavoprotein subunit: K0H61_01515; succinate dehydrogenase flavoprotein subunit: sdhA (K0H61_07330); succinate dehydrogenase iron-sulfur subunit: K0H61_07335; succinate dehydrogenase cytochrome b subunit: sdhC (K0H61_07320); succinate dehydrogenase membrane anchor subunit: sdhD (K0H61_07325); succinate dehydrogenase iron-sulfur subunit: K0H61_01520; succinate dehydrogenase subunit C: K0H61_01505, K0H61_01510.

## Other genes on the map
- ccoN (K0H61_08900): cytochrome c oxidase cbb3-type subunit I [K00404; EC 7.1.1.9]
- ccoO (K0H61_08895): cytochrome c oxidase cbb3-type subunit II [K00405]
- ccoP (K0H61_08885): cytochrome c oxidase cbb3-type subunit III [K00406]
- petA (K0H61_02305): ubiquinol-cytochrome c reductase iron-sulfur subunit [K00411; EC 7.1.1.8]
- cydX (K0H61_05335): cytochrome bd-I ubiquinol oxidase subunit X [K00424; EC 7.1.1.7]
- cydB (K0H61_05330): cytochrome bd ubiquinol oxidase subunit II [K00426; EC 7.1.1.7]
- ppk1 (K0H61_10160): polyphosphate kinase [K00937; EC 2.7.4.1]
- atpB (K0H61_17685): F-type H+-transporting ATPase subunit a [K02108]
- atpF (K0H61_17675): F-type H+-transporting ATPase subunit b [K02109]
- atpE (K0H61_17680): F-type H+-transporting ATPase subunit c [K02110]
- atpA (K0H61_17665): F-type H+/Na+-transporting ATPase subunit alpha [K02111; EC 7.1.2.2, 7.2.2.1]
- atpD (K0H61_17655): F-type H+/Na+-transporting ATPase subunit beta [K02112; EC 7.1.2.2, 7.2.2.1]
- atpH (K0H61_17670): F-type H+-transporting ATPase subunit delta [K02113]
- atpC (K0H61_17650): F-type H+-transporting ATPase subunit epsilon [K02114]
- atpG (K0H61_17660): F-type H+-transporting ATPase subunit gamma [K02115]
- cyoE (K0H61_16760): heme o synthase [K02257; EC 2.5.1.141]
- cyoE (K0H61_16900): heme o synthase [K02257; EC 2.5.1.141]
- ctaD (K0H61_16725): cytochrome c oxidase subunit I [K02274; EC 7.1.1.9]
- coxB (K0H61_16720): cytochrome c oxidase subunit II [K02275; EC 7.1.1.9]
- K0H61_16735: cytochrome c oxidase subunit 3 [K02276; EC 7.1.1.9]
- cyoA (K0H61_16880): cytochrome o ubiquinol oxidase subunit II [K02297; EC 7.1.1.3]
- cyoB (K0H61_16885): cytochrome o ubiquinol oxidase subunit I [K02298; EC 7.1.1.3]
- cyoC (K0H61_16890): cytochrome o ubiquinol oxidase subunit III [K02299]
- cyoD (K0H61_16895): cytochrome o ubiquinol oxidase subunit IV [K02300]

## Modules complete in this genome
- Cytochrome c oxidase, cbb3-type (M00156)
- Succinate dehydrogenase, prokaryotes (M00149)
- Cytochrome bc1 complex respiratory unit (M00151)
- Cytochrome c oxidase, prokaryotes (M00155)
- Cytochrome o ubiquinol oxidase (M00417)
- F-type ATPase, prokaryotes and chloroplasts (M00157)
